# Cell cycle organisation > mitosis and meiosis > meiotic recombination > meiotic crossover > RTR Holliday junction dissolution complex > non-catalytic component RMI1

Organism: Ceratophyllum demersum
Source: MapMan bin assignment (PLAZA 5.0)

Genes assigned to this bin (1):
- CDE05G0217

Identifier: 13.3.5.5.3.3
Parent bin: Cell cycle organisation > mitosis and meiosis > meiotic recombination > meiotic crossover > RTR Holliday junction dissolution complex
